# RNA polymerase - Thiothrix subterranea
KEGG pathway tsb03020
Organism: Thiothrix subterranea (Prokaryotes > Bacteria > other Gammaproteobacteria > Thiothrix)
The steps and any description are KEGG's general ones. This genome's genes are matched to them by orthology.
Class: Genetic Information Processing > Transcription

Genes:
* rpoB (HMY34_06720): DNA-directed RNA polymerase subunit beta [K03043; EC 2.7.7.6]
* rpoC (HMY34_06715): DNA-directed RNA polymerase subunit beta' [K03046; EC 2.7.7.6]
* rpoA (HMY34_06565): DNA-directed RNA polymerase subunit alpha [K03040; EC 2.7.7.6]
* rpoZ (HMY34_10655): DNA-directed RNA polymerase subunit omega [K03060; EC 2.7.7.6]
